Organism: Dyella tabacisoli. Proteins placed by automatic annotation (unreviewed entries).

Sub-pathway: sulfite from sulfate
Step 1 of 3: sulfate adenylyltransferase (EC 2.7.7.4); adenylyl-sulfate kinase (EC 2.7.1.25). Genes: cysC (DVJ77_12825, A0A369UKZ5), cysC (DVJ77_17520, A0A369ULH5)
  sulfate + ATP + H(+) = adenosine 5'-phosphosulfate + diphosphate [RHEA:18133]
  adenosine 5'-phosphosulfate + ATP = 3'-phosphoadenylyl sulfate + ADP + H(+) [RHEA:24152]
Step 3 of 3: phosphoadenylyl-sulfate reductase (thioredoxin) (EC 1.8.4.8). Genes: cysH (DVJ77_12820, A0A369UNK3)
  [thioredoxin]-disulfide + sulfite + adenosine 3',5'-bisphosphate + 2 H(+) = [thioredoxin]-dithiol + 3'-phosphoadenylyl sulfate [RHEA:11724]

Sub-pathway: hydrogen sulfide from sulfite (NADPH route)
Step 1 of 1: assimilatory sulfite reductase (NADPH) (EC 1.8.1.2). Genes: DVJ77_12810 (A0A369UN98), cysI (DVJ77_12815, A0A369US99)
  hydrogen sulfide + 3 NADP(+) + 3 H2O = sulfite + 3 NADPH + 4 H(+) [RHEA:13801]

Pathway: hydrogen sulfide biosynthesis (sulfur metabolism) in Dyella tabacisoli.
